# Phosphotransferase system (PTS) - Burkholderia arboris
KEGG pathway bari02060
Organism: Burkholderia arboris (Prokaryotes > Bacteria > Betaproteobacteria > Burkholderia)
Projected from a reference pathway through KEGG orthologs, so not all of it need apply to this organism.
Class: Environmental Information Processing > Membrane transport

Interactions and regulation (reference wiring, genes placed by orthology):
  Key: -> activation, -| inhibition, => induced expression, =| repressed expression, --- binding, -+- dissociation, ..> indirect effect, -/- lost interaction, ... state change.
  ptsP -> NLX30_16530 [ptsH]/NLX30_38005 [ptsH] (phosphorylation)
  NLX30_16530 [ptsH]/NLX30_38005 [ptsH] -> nagE; NLX30_37680 [scrA]; NLX30_16535 [manXa] (phosphorylation)
  NLX30_16535 [manXa] is linked to D-Mannose 6-phosphate (relation type not given)
  nagE is linked to N-Acetyl-D-glucosamine 6-phosphate (relation type not given)
  NLX30_37680 [scrA] is linked to Sucrose 6-phosphate (relation type not given)
  ptsP -> ptsP/NLX30_16530 [ptsH]/NLX30_38005 [ptsH] (phosphorylation)
  D-Mannose is linked to NLX30_16535 [manXa] (relation type not given)
  N-Acetyl-D-glucosamine is linked to nagE (relation type not given)
  Sucrose is linked to NLX30_37680 [scrA] (relation type not given)
  Nitrogen is linked to NLX30_16165 [ptsN]/NLX30_20175 [ptsN] (relation type not given)

Genes:
  ptsP (NLX30_16525): phosphoenolpyruvate--protein phosphotransferase [K08483; EC 2.7.3.9]
  NLX30_16530: HPr family phosphocarrier protein [K02784]
  NLX30_38005: HPr family phosphocarrier protein [K02784]
  nagE (NLX30_16310): N-acetylglucosamine-specific PTS transporter subunit IIBC [K02804; EC 2.7.1.193]
  NLX30_37680: PTS transporter subunit EIIC [K02810; EC 2.7.1.211]
  NLX30_16535: PTS fructose transporter subunit IIA [K02793; EC 2.7.1.191]
  ptsP (NLX30_16315): phosphoenolpyruvate--protein phosphotransferase [K23993; EC 2.7.3.9, 2.7.1.202]
  NLX30_16165: PTS sugar transporter subunit IIA [K02806; EC 2.7.1.-]
  NLX30_20175: PTS sugar transporter subunit IIA [K02806; EC 2.7.1.-]
